COPI-mediated anterograde transport

Organism: Mus musculus
Source: Reactome R-MMU-6807878

Inferred computationally, by protein orthology, from the curated human pathway; names of forms and residue numbers follow that pathway's proteins.

References, PMID: 23732476, 8334707, 9288971, 23378591, 15632110, 22013193, 10825291, 9323141

Parent pathway: ER to Golgi Anterograde Transport

Steps in order:

1. RAB1:GTP recruits GBF1 to the ERGIC
Inputs: RAB1:GTP [endoplasmic reticulum-Golgi intermediate compartment membrane] + USO1 homodimer [cytosol] + GBF1(1-1860) [cytosol]
Outputs: RAB1:GTP:GBF1:USO1 [endoplasmic reticulum-Golgi intermediate compartment membrane]
Where:
  RAB1:GTP = complex of RAB1, GTP
  RAB1 = any of RAB1B, RAB1A
  USO1 homodimer = complex of 2 USO1
  RAB1:GTP:GBF1:USO1 = complex of RAB1:GTP, USO1 homodimer, GBF1(1-1860)
References, PMID: 17429068, 16926190, 17956946, 15813748, 22013193, 16030262, 18524849, 12634853, 16633337, 12047556
Leads to: step 2

2. GBF1 recruits ARF:GDP to the ERGIC
Inputs: RAB1:GTP:GBF1:USO1 [endoplasmic reticulum-Golgi intermediate compartment membrane] + ARF:GDP [cytosol]
Outputs: RAB1:GTP:GBF1:USO1:ARF:GDP [endoplasmic reticulum-Golgi intermediate compartment membrane]
Where:
  ARF:GDP = complex of ARFs, GDP
  ARFs = any of ARF4 {N-myristoylglycine at 2}, ARF5, ARF1, ARF3
  RAB1:GTP:GBF1:USO1:ARF:GDP = complex of RAB1:GTP:GBF1:USO1, ARF:GDP
References, PMID: 17429068, 25436559, 20357002, 18524849, 22013193, 16030262, 11726511, 16633337
Leads to: step 3

3. GBF1 stimulates ARF nucleotide exchange
Inputs: RAB1:GTP:GBF1:USO1:ARF:GDP [endoplasmic reticulum-Golgi intermediate compartment membrane] + ATP [cytosol]
Outputs: RAB1:GTP:GBF1:USO1:ARF:GTP [endoplasmic reticulum-Golgi intermediate compartment membrane] + ADP [cytosol]
Enzyme or catalyst: RAB1:GTP:GBF1:USO1:ARF:GDP [endoplasmic reticulum-Golgi intermediate compartment membrane], guanyl-nucleotide exchange factor activity (active unit: GBF1(1-1860))
Where:
  RAB1:GTP:GBF1:USO1:ARF:GTP = complex of RAB1:GTP:GBF1:USO1, ARF:GTP
  ARF:GTP = complex of ARFs, GTP
References, PMID: 17956946, 15813748, 22013193, 15616190, 12047556
Leads to: step 4

4. Active ARF recruits coatomer
Inputs: RAB1:GTP:GBF1:USO1:ARF:GTP [endoplasmic reticulum-Golgi intermediate compartment membrane] + coatomer [cytosol]
Outputs: RAB1:GTP:GBF1:USO1:ARF:GTP:coatomer [endoplasmic reticulum-Golgi intermediate compartment membrane]
Where:
  coatomer = complex of trimeric coatomer complex, tetrameric coatomer complex
  trimeric coatomer complex = complex of COPB2, COPE, COPA
  tetrameric coatomer complex = complex of COPG1,2, COPZ1,2, COPB1, ARCN1
  COPG1,2 = any of COPG2, COPG1
  COPZ1,2 = any of COPZ2, COPZ1
  RAB1:GTP:GBF1:USO1:ARF:GTP:coatomer = complex of RAB1:GTP:GBF1:USO1:ARF:GTP, coatomer
References, PMID: 17451557, 21844168, 16926190, 22304919, 8505331, 1631136, 10318838, 10921873, 1957170, 18283113, 1680566, 17360540, 16940185, 22013193, 1898986, 9114004, 9751720, 8132710
Leads to: step 5

5. ARFGAP, cargo, v-SNAREs and p24 proteins bind nascent COPI complex
Inputs: PalmC-YKT6 [endoplasmic reticulum-Golgi intermediate compartment membrane] + RAB1:GTP:GBF1:USO1:ARF:GTP:coatomer [endoplasmic reticulum-Golgi intermediate compartment membrane] + ARFGAP1,2,3 [cytosol] + ERGIC-to-cis-Golgi cargo [endoplasmic reticulum-Golgi intermediate compartment membrane] + ANK1 [cytosol] + p24 dimers [endoplasmic reticulum-Golgi intermediate compartment membrane] + Spectrin tetramer [cytosol]
Outputs: RAB1:GTP:GBF1:USO1:ARF:GTP:coatomer:ARFGAP1,2,3:PalmC-YKT6:p24 dimers:cargo:spectrin:ankyrin [endoplasmic reticulum-Golgi intermediate compartment membrane]
Where:
  PalmC-YKT6: with S-palmitoyl-L-cysteine at 194
  ARFGAP1,2,3 = any of Arfgap2, Arfgap1, Arfgap3
  ERGIC-to-cis-Golgi cargo = any of KDELR1, Homologues of 6xHC-INS(25-110), BET1, GPI-CD55, TMED2:TMED10 tetramer:GPI-CD59, GPI-FOLR1, KDELR2, KDELR3
  Homologues of 6xHC-INS(25-110) = any of 6xHC-INS(25-110) (Ins1), 6xHC-INS(25-110) (Ins2)
  6xHC-INS(25-110) (Ins1): with L-cystine (cross-link) at 31, L-cystine (cross-link) at 43, L-cystine (cross-link) at 95
  6xHC-INS(25-110) (Ins2): with L-cystine (cross-link) at 31, L-cystine (cross-link) at 43, L-cystine (cross-link) at 95
  GPI-CD55: with L-serine amide at 353
  TMED2:TMED10 tetramer:GPI-CD59, GPI-FOLR1 = complex of TMED2:TMED10 tetramer, GPI-CD59, GPI-FOLR1
  TMED2:TMED10 tetramer = complex of 2 TMED2, 2 TMED10
  GPI-CD59, GPI-FOLR1 = any of Cd59b {L-asparagine amide at 102}, GPI-FOLR1 (Folr1)
  GPI-FOLR1 (Folr1): with L-serine amide at 201
  p24 dimers = any of TMED10 dimer, TMED2 dimer, TMED3 dimer, TMED7 dimer, TMED9 dimer
  TMED10 dimer = complex of 2 TMED10
  TMED2 dimer = complex of 2 TMED2
  TMED3 dimer = complex of 2 TMED3
  TMED7 dimer = complex of 2 TMED7
  TMED9 dimer = complex of 2 TMED9
  Spectrin tetramer = complex of 2 SPTA:SPTB
  SPTA:SPTB = complex of Spectrin beta chain, Spectrin alpha chain
  Spectrin beta chain = any of SPTB, SPTBN1, SPTBN2, SPTBN4, SPTBN5
  Spectrin alpha chain = any of SPTA1, Sptan1
  RAB1:GTP:GBF1:USO1:ARF:GTP:coatomer:ARFGAP1,2,3:PalmC-YKT6:p24 dimers:cargo:spectrin:ankyrin = complex of PalmC-YKT6, RAB1:GTP:GBF1:USO1:ARF:GTP:coatomer, ERGIC-to-cis-Golgi cargo, ARFGAP1,2,3, ANK1, p24 dimers, Spectrin tetramer
References, PMID: 22094269, 17253781, 11748249, 10052452, 14654841, 18809720, 8128252, 17760859, 19631211, 11461920, 11703931, 25436559, 16940185, 8001155, 15632110, 19109418, 9990005, 8991093, 9751720, 9380700, 11689559, 9288971, 20427317, 9405360, 19296914, 11726511, 10761932, 19015319, 11172815, 21219331, 18182008, 9671725, 17927562, 9244307, 16633337, 8636227
Leads to: step 6

6. ARFGAPs stimulate ARF GTPase activity
Inputs: RAB1:GTP:GBF1:USO1:ARF:GTP:coatomer:ARFGAP1,2,3:PalmC-YKT6:p24 dimers:cargo:spectrin:ankyrin [endoplasmic reticulum-Golgi intermediate compartment membrane]
Outputs: RAB1:GTP:USO1:coatomer:PalmC-YKT6:p24 dimers:cargo:spectrin:anykrin [transport vesicle] + ARFGAP1,2,3 [cytosol] + ARF:GDP [cytosol] + GBF1(1-1860) [cytosol]
Enzyme or catalyst: RAB1:GTP:GBF1:USO1:ARF:GTP:coatomer:ARFGAP1,2,3:PalmC-YKT6:p24 dimers:cargo:spectrin:ankyrin [endoplasmic reticulum-Golgi intermediate compartment membrane], GTPase activity (active unit: ARFs) (EC 3.6.5.-)
Where:
  RAB1:GTP:USO1:coatomer:PalmC-YKT6:p24 dimers:cargo:spectrin:anykrin = complex of ERGIC-to-cis-Golgi cargo, PalmC-YKT6, RAB1:GTP:USO1:coatomer, ANK1, p24 dimers, Spectrin tetramer
  RAB1:GTP:USO1:coatomer = complex of coatomer, RAB1:GTP:USO1
  RAB1:GTP:USO1 = complex of RAB1:GTP, USO1 homodimer
References, PMID: 8253837, 20637885, 19631211
Leads to: step 7

7. ERGIC-to-Golgi vesicles bind dynein:dynactin
Inputs: RAB1:GTP:USO1:coatomer:PalmC-YKT6:p24 dimers:cargo:spectrin:anykrin [transport vesicle] + Dynein:Dynactin:microtubule [cytosol]
Outputs: RAB1:GTP:USO1 coatomer:PalmC-YKT6:p24 dimers:cargo:anykrin:spectrin:dynein:dynactin:microtubules [transport vesicle]
Where:
  Dynein:Dynactin:microtubule = complex of Dynactin, Microtubule, Dynein complex
  Dynactin = complex of Dynactin rod, Dynactin arm
  Dynactin rod = complex of Arp1 octameric polymer, ACTR10:DCTN4:DCTN5:DCTN6, Ghost homologue of CAPZ
  Arp1 octameric polymer = complex of 8 ACTR1A
  ACTR10:DCTN4:DCTN5:DCTN6 = complex of ACTR10, Pointed end complex
  Pointed end complex = complex of DCTN4, DCTN5, DCTN6
  Dynactin arm = complex of Dynactin shoulder, DCTN1 dimer
  Dynactin shoulder = complex of Dynamitin tetramer, DCTN3 dimer
  Dynamitin tetramer = complex of 4 DCTN2
  DCTN3 dimer = complex of 2 DCTN3
  DCTN1 dimer = complex of 2 DCTN1-2
  Microtubule = complex of 13 Microtubule protofilament
  Dynein complex = complex of DHC dimer, 2 DLCs, 2 DICs, 2 DLIs
  DHC dimer = complex of 2 Dync1h1
  DLCs = any of DYNLL1, DYNLL2
  DICs = any of Dync1i1, Dync1i2
  DLIs = any of Dync1li2, Dync1li1
  RAB1:GTP:USO1 coatomer:PalmC-YKT6:p24 dimers:cargo:anykrin:spectrin:dynein:dynactin:microtubules = complex of RAB1:GTP:USO1:coatomer:PalmC-YKT6:p24 dimers:cargo:spectrin:anykrin, Dynein:Dynactin:microtubule
References, PMID: 9288971, 9671725, 15632110, 11461920, 8991093, 9323141, 9380700
Leads to: step 8

8. Vesicle is tethered through binding GOLGA2:GORASP1, GOLGB1 and the COG complex
Inputs: COG complex [Golgi membrane] + GOLGB1 homodimer [Golgi membrane] + Tmem115 [Golgi membrane] + RAB1:GTP:USO1 coatomer:PalmC-YKT6:p24 dimers:cargo:anykrin:spectrin:dynein:dynactin:microtubules [transport vesicle] + GOLGA2:GORASP1 [Golgi membrane]
Outputs: RAB1:GTP:USO1:coatomer:PalmC-YKT6:p24 dimers:cargo:spectrin:anykrin:COG complex:GOLGA2:GORASP1:GOLGB1:TMEM115 [Golgi membrane] + Dynein:Dynactin:microtubule [cytosol]
Where:
  COG complex = complex of COG8, COG1, COG2, COG3, COG6, COG7, COG5, COG4
  GOLGB1 homodimer = complex of 2 GOLGB1
  GOLGA2:GORASP1 = complex of GOLGA2, Gorasp1
  RAB1:GTP:USO1:coatomer:PalmC-YKT6:p24 dimers:cargo:spectrin:anykrin:COG complex:GOLGA2:GORASP1:GOLGB1:TMEM115 = complex of COG complex, GOLGB1 homodimer, Tmem115, RAB1:GTP:USO1:coatomer:PalmC-YKT6:p24 dimers:cargo:spectrin:anykrin, GOLGA2:GORASP1
References, PMID: 9150144, 17274799, 11285137, 11306556, 18086915, 9490716, 15878873, 23839779, 15728195, 10679020, 7691276, 16723730, 10903204, 11035033, 24806965
Leads to: step 9

9. cis-Golgi t-SNAREs bind YKT6 on tethered vesicle
Inputs: cis-Golgi t-SNARES + RAB1:GTP:USO1:coatomer:PalmC-YKT6:p24 dimers:cargo:spectrin:anykrin:COG complex:GOLGA2:GORASP1:GOLGB1:TMEM115
Outputs: RAB1:GTP:USO1:coatomer:p24 dimers:cargo:spectrin:ankyrin:COG complex:GOLGA2:GORASP1:TMEM115:cis-SNARE complex
Compartment: Golgi membrane
Where:
  cis-Golgi t-SNARES = any of GOSR1:BET1L:STX5, GOSR1:GOSR2:STX5, GOSR1:BET1:STX5
  GOSR1:BET1L:STX5 = complex of BET1L, GOSR1, STX5 (Stx5a)
  GOSR1:GOSR2:STX5 = complex of GOSR2, GOSR1, STX5 (Stx5a)
  GOSR1:BET1:STX5 = complex of GOSR1, STX5 (Stx5a), BET1
  RAB1:GTP:USO1:coatomer:p24 dimers:cargo:spectrin:ankyrin:COG complex:GOLGA2:GORASP1:TMEM115:cis-SNARE complex = complex of cis-Golgi t-SNARES, RAB1:GTP:USO1:coatomer:PalmC-YKT6:p24 dimers:cargo:spectrin:anykrin:COG complex:GOLGA2:GORASP1:GOLGB1:TMEM115
References, PMID: 14742712, 12388752, 23839779, 22013193, 9382863
Leads to: step 10

10. COPI vesicle uncoating
Inputs: RAB1:GTP:USO1:coatomer:p24 dimers:cargo:spectrin:ankyrin:COG complex:GOLGA2:GORASP1:TMEM115:cis-SNARE complex [Golgi membrane]
Outputs: RAB1:GDP [cytosol] + p24 dimers [Golgi membrane] + cis-Golgi cis SNARE bundle [Golgi membrane] + COG complex [Golgi membrane] + ERGIC-to-cis-Golgi cargo [Golgi membrane] + GOLGB1 homodimer [Golgi membrane] + Tmem115 [Golgi membrane] + ANK1 [cytosol] + USO1 homodimer [cytosol] + coatomer [cytosol] + GOLGA2:GORASP1 [Golgi membrane] + Spectrin tetramer [cytosol]
Where:
  RAB1:GDP = complex of RAB1, GDP
  cis-Golgi cis SNARE bundle = complex of cis-Golgi t-SNARES, PalmC-YKT6
References, PMID: 19164740, 19758564, 22013193, 24119662
Leads to: step 11

11. cis-Golgi cis-SNARE binds NSF and SNAPs
Inputs: NSF hexamer [cytosol] + cis-Golgi cis SNARE bundle [Golgi membrane] + 3 SNAPs [cytosol]
Outputs: cis-SNARE:3xSNAP:NSF hexamer [Golgi membrane]
Where:
  NSF hexamer = complex of 6 NSF
  SNAPs = any of NAPA, NAPB, NAPG
  cis-SNARE:3xSNAP:NSF hexamer = complex of NSF hexamer, cis-Golgi cis SNARE bundle, 3 SNAPs
References, PMID: 19164740, 16912714, 8221884, 8620540
Leads to: step 12

12. NSF ATPase activity dissociates cis-SNARE at cis-Golgi
Inputs: ATP [cytosol] + cis-SNARE:3xSNAP:NSF hexamer [Golgi membrane]
Outputs: BET1L [Golgi membrane] + GOSR2 [Golgi membrane] + PalmC-YKT6 [Golgi membrane] + GOSR1 [Golgi membrane] + STX5 (Stx5a) [Golgi membrane] + Pi [cytosol] + BET1 [Golgi membrane]
Enzyme or catalyst: cis-SNARE:3xSNAP:NSF hexamer [Golgi membrane], ATP hydrolysis activity (EC 3.6.1.3)
References, PMID: 10559959, 12070132, 21689688, 15037235, 10445031, 19164740, 9177194, 25492864, 8620540

Participating genes (78): Actr10, Actr1a, Ank1, Arcn1, Arf1, Arf3, Arf4, Arf5, Arfgap1, Arfgap2, Arfgap3, Bet1, Bet1l, Cd55, Cd59b, Cog1, Cog2, Cog3, Cog4, Cog5, Cog6, Cog7, Cog8, Copa, Copb1, Copb2, Cope, Copg1, Copg2, Copz1, Copz2, Dctn1, Dctn2, Dctn3, Dctn4, Dctn5, Dctn6, Dync1h1, Dync1i1, Dync1i2, Dync1li1, Dync1li2, Dynll1, Dynll2, Folr1, Gbf1, Golga2, Golgb1, Gorasp1, Gosr1, Gosr2, Ins1, Ins2, Kdelr1, Kdelr2, Kdelr3, Napa, Napb, Napg, Nsf, Rab1a, Rab1b, Spta1, Sptan1, Sptb, Sptbn1, Sptbn2, Sptbn4, Sptbn5, Stx5a, Tmed10, Tmed2, Tmed3, Tmed7, Tmed9, Tmem115, Uso1, Ykt6